Pyridoxal 5'-phosphate biosynthesis in Thermomicrobium roseum DSM 5159

Class: Cofactor biosynthesis. Proteins placed by automatic annotation (unreviewed entries).

Member: pyridoxal 5'-phosphate synthase (glutamine hydrolyzing) (EC 4.3.3.6). Genes: pdxS (trd_0026, B9L1C5)
  aldehydo-D-ribose 5-phosphate + D-glyceraldehyde 3-phosphate + L-glutamine = pyridoxal 5'-phosphate + L-glutamate + phosphate + 3 H2O + H(+) [RHEA:31507]
Member: pyridoxal 5'-phosphate synthase (glutamine hydrolyzing) (EC 4.3.3.6); glutaminase (EC 3.5.1.2). Genes: pdxT (trd_0025, B9L1C4)
  aldehydo-D-ribose 5-phosphate + D-glyceraldehyde 3-phosphate + L-glutamine = pyridoxal 5'-phosphate + L-glutamate + phosphate + 3 H2O + H(+) [RHEA:31507]
  L-glutamine + H2O = L-glutamate + NH4(+) [RHEA:15889]
